Protein ubiquitination in Charadrius vociferus

Class: Protein modification. Proteins placed by automatic annotation (unreviewed entries).

Member: non-specific serine/threonine protein kinase (EC 2.7.11.1). Genes: N301_15100 (A0A0A0AYS3)
  L-seryl-[protein] + ATP = O-phospho-L-seryl-[protein] + ADP + H(+) [RHEA:17989]
  L-threonyl-[protein] + ATP = O-phospho-L-threonyl-[protein] + ADP + H(+) [RHEA:46608]
Member: small monomeric GTPase (EC 3.6.5.2). Genes: N301_06965 (A0A099ZYM5), N301_13656 (A0A0A0AYD1)
  GTP + H2O = GDP + phosphate + H(+) [RHEA:19669]
Other members. Genes: N301_02221 (A0A099ZWG7), N301_14057 (A0A099ZXC1), N301_09285 (A0A099ZXM8), N301_08642 (A0A099ZY80), N301_14023 (A0A099ZYT4), N301_14038 (A0A099ZYU7), N301_09262 (A0A099ZZ65), N301_05334 (A0A099ZZA7), N301_16684 (A0A099ZZI6), N301_08665 (A0A099ZZR7), N301_04428 (A0A099ZZZ1), N301_16742 (A0A0A0A0A5), N301_03091 (A0A0A0A0K3), N301_08078 (A0A0A0A1D5), N301_03731 (A0A0A0A290), N301_03143 (A0A0A0A2S4), N301_14638 (A0A0A0A312), N301_04816 (A0A0A0A356), N301_00223 (A0A0A0A4R4), N301_07258 (A0A0A0A522), N301_02374 (A0A0A0A576), N301_10294 (A0A0A0A584), N301_07718 (A0A0A0A5G5), N301_11709 (A0A0A0A5W8), N301_04718 (A0A0A0A615), N301_16648 (A0A0A0A684), N301_15585 (A0A0A0A744), N301_08425 (A0A0A0A7G9), N301_00188 (A0A0A0A842), N301_14922 (A0A0A0A8H6), N301_06786 (A0A0A0A8M2), N301_15900 (A0A0A0A8U6), N301_04468 (A0A0A0A9S2), N301_09329 (A0A0A0A9W2), N301_12661 (A0A0A0AA41), N301_02233 (A0A0A0AA65), N301_10557 (A0A0A0AAD9), N301_16471 (A0A0A0AAW1), N301_14725 (A0A0A0AB81), N301_07984 (A0A0A0AC16), N301_02276 (A0A0A0ACH0), N301_16749 (A0A0A0ACP8), N301_05589 (A0A0A0ACU9), N301_10544 (A0A0A0ADH0), N301_00358 (A0A0A0ADK3), N301_10443 (A0A0A0AE26), N301_00504 (A0A0A0AE46), N301_12670 (A0A0A0AE49), N301_11736 (A0A0A0AEG6), N301_10752 (A0A0A0AGP2), N301_05594 (A0A0A0AHD8), N301_15289 (A0A0A0AHP2), N301_12312 (A0A0A0AIS9), N301_08215 (A0A0A0AJ13), N301_05785 (A0A0A0AJA5), N301_10948 (A0A0A0AJU0), N301_11328 (A0A0A0AJU5), N301_10815 (A0A0A0AKN1), N301_01773 (A0A0A0AKU2), N301_09591 (A0A0A0AL16), N301_16777 (A0A0A0ALG1), N301_14992 (A0A0A0AM50), N301_01775 (A0A0A0AMC6), N301_04569 (A0A0A0AMJ2), N301_02097 (A0A0A0AMV1), N301_00734 (A0A0A0ANB3), N301_08572 (A0A0A0AP89), N301_13877 (A0A0A0APB4), N301_11874 (A0A0A0APQ2), N301_13964 (A0A0A0APR4), N301_09531 (A0A0A0APY4), N301_16727 (A0A0A0AQI1), N301_16410 (A0A0A0AQL9), N301_11374 (A0A0A0AQW3), N301_01349 (A0A0A0AR25), N301_12718 (A0A0A0ARN4), N301_02424 (A0A0A0ATR4), N301_11875 (A0A0A0ATU1), N301_12970 (A0A0A0AU18), N301_05368 (A0A0A0AU78), N301_14478 (A0A0A0AUF0), N301_00341 (A0A0A0AUQ8), N301_04283 (A0A0A0AUZ5), N301_11365 (A0A0A0AV32), N301_11382 (A0A0A0AV48), N301_15441 (A0A0A0AVB7), N301_16679 (A0A0A0AVQ5), N301_02576 (A0A0A0AVT0), N301_02673 (A0A0A0AW30), N301_02600 (A0A0A0AXP9), N301_10044 (A0A0A0AYC5), N301_05274 (A0A0A0AYK0), N301_10732 (A0A0A0AYL0), N301_15095 (A0A0A0AYR7), N301_12487 (A0A0A0AYV9), N301_13672 (A0A0A0AZH5), N301_06080 (A0A0A0AZI0), N301_09684 (A0A0A0B092), N301_03676 (A0A0A0B0P2), N301_00034 (A0A0A0B0V0), N301_13235 (A0A0A0B240), N301_11658 (A0A0A0B2F5)
